AMP biosynthesis via salvage pathway in Aquimonas voraii

Class: Purine metabolism. Proteins placed by automatic annotation (unreviewed entries).

Sub-pathway: AMP from ADP
Step 1 of 1: adenylate kinase (EC 2.7.4.3). Genes: adk (SAMN04488509_11341, A0A1G6ZBU3)
  AMP + ATP = 2 ADP [RHEA:12973]

Sub-pathway: AMP from adenine
Step 1 of 1: adenine phosphoribosyltransferase (EC 2.4.2.7). Genes: apt (SAMN04488509_102446, A0A1G6USN8)
  AMP + diphosphate = 5-phospho-alpha-D-ribose 1-diphosphate + adenine [RHEA:16609]
